# Selenocompound metabolism - Flavobacterium sp. GSB-24
KEGG pathway flf00450
Organism: Flavobacterium sp. GSB-24 (Prokaryotes > Bacteria > Bacteroidota > Flavobacterium)
Genes are placed on KEGG's reference pathway by orthology. The organism may not use every step.
Only part of this genome's gene assignments is listed here.
Class: Metabolism > Metabolism of other amino acids

[Reactions]
* L-Selenocysteine => L-Alanine + Hydrogen selenide. L-Selenocysteine + Reduced acceptor <=> Hydrogen selenide + L-Alanine + Acceptor (R03599, EC 4.4.1.16). Catalysed by cysteine desulfurase / selenocysteine lyase: sufS (FLGSB24_10420).
* Selenate => Adenylyl selenate. ATP + Selenate <=> Diphosphate + Adenylyl selenate (R04929, EC 2.7.7.4). Catalysed by sulfate adenylyltransferase subunit 1: cysN (FLGSB24_13530); sulfate adenylyltransferase subunit 2: cysD (FLGSB24_13520).
* L-Selenocystathionine => Selenohomocysteine. L-Selenocystathionine + H2O <=> Selenohomocysteine + Ammonia + Pyruvate (R04941, EC 4.4.1.13). Catalysed by cysteine-S-conjugate beta-lyase: FLGSB24_06210.
* Selenohomocysteine => L-Selenomethionine. Selenohomocysteine + 5-Methyltetrahydropteroyltri-L-glutamate <=> L-Selenomethionine + Tetrahydropteroyltri-L-glutamate (R09365, EC 2.1.1.14). Catalysed by 5-methyltetrahydropteroyltriglutamate--homocysteine methyltransferase: metE (FLGSB24_13670).
* L-Selenomethionine => Selenomethionyl-tRNA(Met). ATP + L-Selenomethionine + tRNA(Met) <=> AMP + Diphosphate + Selenomethionyl-tRNA(Met) (R04773, EC 6.1.1.10). Catalysed by methionyl-tRNA synthetase: metG (FLGSB24_07570).
